Organism: Homo sapiens
Evidence: text mining, prediction, high-throughput screens or automatic expansion of pathway diagrams; not curated as such by hand

Text-mined or predicted regulation:
- RUNX1 (Runt-related transcription factor 1) induces transcription of [this gene product] [GEREDB, PAZAR, DoRothEA confidence D; PMID 20181744]
- Transcription factors without a cited paper, each regulates transcription of [this gene product]: ARID3A, ARNT, ASCL1, ATF1, ATF7, CDX2, CEBPD, CREB1, CREM, CXXC4, E2F5, E2F6, EPAS1, FOXA2, FOXK2, FOXO1, FOXP1, GATA1, GFI1B, GTF2B, HHEX, HMBOX1, HNF1B, HNF4G, HOXA9, IKZF1, IRF2, JUND, MAFB, MAFF, MAFG, MAFK, MEIS1, MEIS2, MYBL2, MYOD1, NANOG, NFE2, NFE2L2, NME2, NR2F2, NR2F6, ONECUT1, PAX8, PCGF2, PDX1, PKNOX1, POU4F2, POU5F1, RFX1, SETDB1, SIX2, SMAD1, SOX11, SP1, STAT5A, TEAD1, TEAD4, TERF2, TFAP4, TFDP1, TP63, XBP1, YY1, ZKSCAN1, ZNF175, ZNF274, ZNF318, ZNF639, ZNF750 [ReMap, DoRothEA confidence D]; CEBPA, CTCF, EGR1, FOS, PRDM14, STAT1, ZNF263 [PAZAR, DoRothEA confidence D]; CEBPG, GATA6, LHX2, PBX2, SOX13, [this gene product], TCF7, ZNF384 [JASPAR, ReMap, DoRothEA confidence C]; ESR1, TFAP2C [JASPAR, PAZAR, DoRothEA confidence C]; ESRRA, NR3C1, ZEB2 [ARACNe-GTEx, ReMap, DoRothEA confidence C]; FOXA1, GATA2, HNF4A, MITF, SOX2, TAL1 [PAZAR, ReMap, DoRothEA confidence B]; GATA3 [HOCOMOCO, JASPAR, PAZAR, DoRothEA confidence C]; THAP11 [HOCOMOCO, ReMap, DoRothEA confidence C]

Target: SOX6
Identifier: P35712
Protein name: Transcription factor SOX-6